Aminoacyl-tRNA synthetases in Leadbettera azotonutricia ZAS-9

Genome GCF_000214355.1 (Spirochaetota); 22 of 26 orthologous groups present.

- AlaS, Alanyl-tRNA synthetase (COG0013; EC 6.1.1.7): TREAZ_RS02105 (WP_015710146.1, 403 aa), TREAZ_RS11950 (WP_015712123.1, 605 aa)
  tRNA(Ala) + L-alanine + ATP = L-alanyl-tRNA(Ala) + AMP + diphosphate
- AsnS, Aspartyl/asparaginyl-tRNA synthetase (COG0017; EC 6.1.1.22): TREAZ_RS05730 (WP_015710872.1, 446 aa), TREAZ_RS11125 (WP_015711959.1, 481 aa)
  tRNA(Asn) + L-asparagine + ATP = L-asparaginyl-tRNA(Asn) + AMP + diphosphate + H(+)
- ArgS, Arginyl-tRNA synthetase (COG0018; EC 6.1.1.19): TREAZ_RS11800 (WP_015712095.1, 587 aa)
  tRNA(Arg) + L-arginine + ATP = L-arginyl-tRNA(Arg) + AMP + diphosphate
- AspS, Aspartyl-tRNA synthetase (COG0173; EC 6.1.1.12): TREAZ_RS01330 (WP_043922689.1, 619 aa)
  tRNA(Asp) + L-aspartate + ATP = L-aspartyl-tRNA(Asp) + AMP + diphosphate
- CysS, Cysteinyl-tRNA synthetase (COG0215; EC 6.1.1.16): TREAZ_RS07370 (WP_015711198.1, 493 aa)
  tRNA(Cys) + L-cysteine + ATP = L-cysteinyl-tRNA(Cys) + AMP + diphosphate
- GatA, Asp-tRNAAsn/Glu-tRNAGln amidotransferase A subunit or related amidase (COG0154; EC 6.3.5.7): TREAZ_RS10550 (WP_015711840.1, 501 aa)
  L-glutamyl-tRNA(Gln) + L-glutamine + ATP + H2O = L-glutaminyl-tRNA(Gln) + L-glutamate + ADP + phosphate + H(+)
- GatB, Asp-tRNAAsn/Glu-tRNAGln amidotransferase B subunit (COG0064): TREAZ_RS04590 (WP_015710644.1, 815 aa), TREAZ_RS10545 (WP_015711839.1, 493 aa)
- GatC, Asp-tRNAAsn/Glu-tRNAGln amidotransferase C subunit (COG0721): TREAZ_RS10555 (WP_015711841.1, 107 aa)
- GRS1, Glycyl-tRNA synthetase (COG0423; EC 6.1.1.14): TREAZ_RS04205 (WP_015710570.1, 457 aa)
  tRNA(Gly) + glycine + ATP = glycyl-tRNA(Gly) + AMP + diphosphate
- HisS, Histidyl-tRNA synthetase (COG0124; EC 6.1.1.21): TREAZ_RS08780 (WP_015711481.1, 441 aa)
  tRNA(His) + L-histidine + ATP = L-histidyl-tRNA(His) + AMP + diphosphate + H(+)
- IleS, Isoleucyl-tRNA synthetase (COG0060; EC 6.1.1.5): TREAZ_RS10350 (WP_015711796.1, 1067 aa)
  tRNA(Ile) + L-isoleucine + ATP = L-isoleucyl-tRNA(Ile) + AMP + diphosphate
- LeuS, Leucyl-tRNA synthetase (COG0495; EC 6.1.1.4): TREAZ_RS10645 (WP_015711863.1, 821 aa)
  tRNA(Leu) + L-leucine + ATP = L-leucyl-tRNA(Leu) + AMP + diphosphate
- LysS, Lysyl-tRNA synthetase (class I) (COG1384; EC 6.1.1.6): TREAZ_RS02415 (WP_015710207.1, 542 aa)
  tRNA(Lys) + L-lysine + ATP = L-lysyl-tRNA(Lys) + AMP + diphosphate
- MetG, Methionyl-tRNA synthetase (COG0143; EC 6.1.1.10): TREAZ_RS09560 (WP_015711635.1, 782 aa)
  tRNA(Met) + L-methionine + ATP = L-methionyl-tRNA(Met) + AMP + diphosphate
- PheS, Phenylalanyl-tRNA synthetase alpha subunit (COG0016; EC 6.1.1.20): TREAZ_RS00490 (WP_015709815.1, 538 aa)
  tRNA(Phe) + L-phenylalanine + ATP = L-phenylalanyl-tRNA(Phe) + AMP + diphosphate + H(+)
- PheT, Phenylalanyl-tRNA synthetase beta subunit (COG0072; EC 6.1.1.20): TREAZ_RS15880 (WP_015712918.1, 580 aa)
  tRNA(Phe) + L-phenylalanine + ATP = L-phenylalanyl-tRNA(Phe) + AMP + diphosphate + H(+)
- ProS, Prolyl-tRNA synthetase (COG0442; EC 6.1.1.15): TREAZ_RS05100 (WP_015710746.1, 613 aa)
  tRNA(Pro) + L-proline + ATP = L-prolyl-tRNA(Pro) + AMP + diphosphate
- SerS, Seryl-tRNA synthetase (COG0172; EC 6.1.1.11): TREAZ_RS10675 (WP_015711870.1, 430 aa)
  (1) tRNA(Ser) + L-serine + ATP = L-seryl-tRNA(Ser) + AMP + diphosphate + H(+). (2) tRNA(Sec) + L-serine + ATP = L-seryl-tRNA(Sec) + AMP + diphosphate + H(+)
- TrpS, Tryptophanyl-tRNA synthetase (COG0180; EC 6.1.1.2): TREAZ_RS16910 (WP_015713123.1, 332 aa)
  tRNA(Trp) + L-tryptophan + ATP = L-tryptophyl-tRNA(Trp) + AMP + diphosphate + H(+)
- TyrS, Tyrosyl-tRNA synthetase (COG0162; EC 6.1.1.1): TREAZ_RS12445 (WP_015712228.1, 414 aa)
  tRNA(Tyr) + L-tyrosine + ATP = L-tyrosyl-tRNA(Tyr) + AMP + diphosphate + H(+)
- ThrS, Threonyl-tRNA synthetase (COG0441; EC 6.1.1.3): TREAZ_RS01745 (WP_015710068.1, 594 aa), TREAZ_RS06835 (WP_015711094.1, 556 aa)
  tRNA(Thr) + L-threonine + ATP = L-threonyl-tRNA(Thr) + AMP + diphosphate + H(+)
- ValS, Valyl-tRNA synthetase (COG0525; EC 6.1.1.9): TREAZ_RS12265 (WP_043923499.1, 892 aa)
  tRNA(Val) + L-valine + ATP = L-valyl-tRNA(Val) + AMP + diphosphate
Not found in this genome: GlyS (COG0751), GlyQ (COG0752), LysU (COG1190), SepRS (COG2024)
